# Biosynthesis of type II polyketide backbone - Streptomyces nigrescens
KEGG pathway snig01056
Organism: Streptomyces nigrescens (Prokaryotes > Bacteria > Actinomycetota > Streptomyces)
Derived from the reference map by orthology, which does not show that the pathway is active here.
Class: Metabolism > Metabolism of terpenoids and polyketides

Reactions:
  Malonyl-CoA => 3,5,7,9,11,13,15-Heptaoxo-hexadecanoyl-[acp]. 8 Malonyl-CoA + Acyl-carrier protein <=> 3,5,7,9,11,13,15-Heptaoxo-hexadecanoyl-[acp] + 8 CO2 + 8 CoA (R09258, EC 2.3.1.-). Catalysed by minimal PKS ketosynthase (KS/KS alpha): fabF_4 (HEK616_47550); minimal PKS chain-length factor (CLF/KS beta): HEK616_47540; minimal PKS acyl carrier protein: HEK616_47530.
  3,5,7,9,11,13,15-Heptaoxo-hexadecanoyl-[acp] <=> 7,9,12-Octaketide intermediate 1 (R09259). Catalysed by minimal PKS ketosynthase (KS/KS alpha): fabF_4; minimal PKS chain-length factor (CLF/KS beta): HEK616_47540; minimal PKS acyl carrier protein: HEK616_47530.
  7,9,12-Octaketide intermediate 1 => 7,9,12-Octaketide intermediate 2. 7,9,12-Octaketide intermediate 1 + NADPH + H+ <=> 7,9,12-Octaketide intermediate 2 + NADP+ (R09262, EC 1.1.1.-). Catalysed by ketoreductase: actIII (HEK616_47200).
  7,9,12-Octaketide intermediate 2 => 7,9,12-Octaketide intermediate 3. 7,9,12-Octaketide intermediate 2 <=> 7,9,12-Octaketide intermediate 3 + 2 H2O (R09265, EC 4.2.1.-). Catalysed by aromatase: HEK616_47210.
  Malonamoyl-[acyl-carrier protein] + Malonyl-CoA => 18-Carbamoyl-3,5,7,9,11,13,15,17-octaoxooctadecanoyl-[acp]. Malonamoyl-[acyl-carrier protein] + 8 Malonyl-CoA <=> 18-Carbamoyl-3,5,7,9,11,13,15,17-octaoxooctadecanoyl-[acp] + 8 CO2 + 8 CoA (R11516, EC 2.3.1.260). Catalysed by minimal PKS ketosynthase (KS/KS alpha): fabF_4; minimal PKS chain-length factor (CLF/KS beta): HEK616_47540; minimal PKS acyl carrier protein: HEK616_47530.
  18-Carbamoyl-3,5,7,9,11,13,15,17-octaoxooctadecanoyl-[acp] => C-9 Reduced nonaketamide. 18-Carbamoyl-3,5,7,9,11,13,15,17-octaoxooctadecanoyl-[acp] + NADPH + H+ <=> C-9 Reduced nonaketamide + NADP+ (R06642, EC 1.1.1.-). Catalysed by ketoreductase: actIII.
  Malonyl-CoA => 3,5,7,9,11,13,15,17,19-Nonaoxo-eicosanoyl-[acp]. 10 Malonyl-CoA + Acyl-carrier protein <=> 3,5,7,9,11,13,15,17,19-Nonaoxo-eicosanoyl-[acp] + 10 CO2 + 10 CoA (R06643, EC 2.3.1.235, 2.3.1.-). Catalysed by minimal PKS ketosynthase (KS/KS alpha): fabF_4; minimal PKS chain-length factor (CLF/KS beta): HEK616_47540; minimal PKS acyl carrier protein: HEK616_47530.
  7,9,12-Decaketide intermediate 1 => 7,9,12-Decaketide intermediate 2. 7,9,12-Decaketide intermediate 1 + NADPH + H+ <=> 7,9,12-Decaketide intermediate 2 + NADP+ (R09263, EC 1.1.1.-). Catalysed by ketoreductase: actIII.
  Acetyl-CoA + Malonyl-CoA => 3,5,7,9,11,13,15-Heptaoxo-hexadecanoyl-[acp]. Acetyl-CoA + 7 Malonyl-CoA + Acyl-carrier protein <=> 3,5,7,9,11,13,15-Heptaoxo-hexadecanoyl-[acp] + 7 CO2 + 7 CoA (R06635, EC 2.3.1.-). Catalysed by minimal PKS ketosynthase (KS/KS alpha): fabF_4; minimal PKS chain-length factor (CLF/KS beta): HEK616_47540; minimal PKS acyl carrier protein: HEK616_47530.
  Butanoyl-CoA + Malonyl-CoA => 3,5,7,9,11,13,15-Heptaoxo-octadecanoyl-[acp]. Butanoyl-CoA + 7 Malonyl-CoA + Acyl-carrier protein <=> 3,5,7,9,11,13,15-Heptaoxo-octadecanoyl-[acp] + 7 CO2 + 7 CoA (R06637, EC 2.3.1.-). Catalysed by minimal PKS ketosynthase (KS/KS alpha): fabF_4; minimal PKS chain-length factor (CLF/KS beta): HEK616_47540; minimal PKS acyl carrier protein: HEK616_47530.
  Malonyl-CoA + Propanoyl-CoA => 3,5,7,9,11,13,15,17,19-Nonaoxo-henicosanoyl-[acp]. Propanoyl-CoA + 9 Malonyl-CoA + Acyl-carrier protein <=> 3,5,7,9,11,13,15,17,19-Nonaoxo-henicosanoyl-[acp] + 9 CO2 + 9 CoA (R06644, EC 2.3.1.-). Catalysed by minimal PKS ketosynthase (KS/KS alpha): fabF_4; minimal PKS chain-length factor (CLF/KS beta): HEK616_47540; minimal PKS acyl carrier protein: HEK616_47530.
  Links 7,9,12-Decaketide intermediate 4 and 7,9,12-Decaketide intermediate 5. 7,9,12-Decaketide intermediate 4 + NADPH + H+ <=> 7,9,12-Decaketide intermediate 5 + NADP+ (R09264, EC 1.1.1.-). Catalysed by ketoreductase: actIII.
  Butanoyl-CoA + Malonyl-CoA => 3,5,7,9,11,13,15,17,19-Nonaoxo-docosanoyl-[acp]. Butanoyl-CoA + 9 Malonyl-CoA + Acyl-carrier protein <=> 3,5,7,9,11,13,15,17,19-Nonaoxo-docosanoyl-[acp] + 9 CO2 + 9 CoA (R06645, EC 2.3.1.-). Catalysed by minimal PKS ketosynthase (KS/KS alpha): fabF_4; minimal PKS chain-length factor (CLF/KS beta): HEK616_47540; minimal PKS acyl carrier protein: HEK616_47530.

Modules complete in this genome:
  Type II polyketide backbone biosynthesis, acyl-CoA + malonyl-CoA => polyketide (M00778)
